Serotonin biosynthesis in Zootermopsis nevadensis

Class: Aromatic compound metabolism. Proteins placed by automatic annotation (unreviewed entries).

Sub-pathway: serotonin from L-tryptophan
Step 1 of 2: tryptophan 5-monooxygenase (EC 1.14.16.4). Genes: L798_13392 (A0A067QRH3)
  (6R)-L-erythro-5,6,7,8-tetrahydrobiopterin + L-tryptophan + O2 = 5-hydroxy-L-tryptophan + (4aS,6R)-4a-hydroxy-L-erythro-5,6,7,8-tetrahydrobiopterin [RHEA:16709]
